Organism: Micromonas commoda
Source: MapMan bin assignment (PLAZA 5.0)

Genes assigned to this bin (5):
MCO15G018, MCO03G581, MCO13G319, MCO14G466, MCO02G386

MapMan bin: Cytoskeleton organisation > microtubular network > Kinesin microtubule-based motor protein activities > motor protein (Kinesin-14)
Identifier: 20.1.3.12
Parent bin: Cytoskeleton organisation > microtubular network > Kinesin microtubule-based motor protein activities
